Pathway: Exopolysaccharide biosynthesis - Desulforamulus reducens
KEGG pathway drm00543
Organism: Desulforamulus reducens (Prokaryotes > Bacteria > Clostridia > Desulforamulus)
Projected from a reference pathway through KEGG orthologs, so not all of it need apply to this organism.
Class: Metabolism > Glycan biosynthesis and metabolism

Extracellular polysaccharides or exopolysaccharides (EPS) are diverse macromolecules synthesized by microorganisms and secreted into the surrounding environment. Major parts of biofilms for bacterial communities are formed by exopolysaccharides, such as colonic acid, alginate, Psl polysaccharide, poly-N-acetyl-glucosamine and vibrio polysaccharide. Other examples of EPSs include amylovoran and stewartan in plant-pathogenic bacteria, as well as industrially used xanthan.

## Genes
* Dred_3102: glycosyl transferase, family 4 [K02851; EC 2.7.8.33, 2.7.8.35]
* Dred_1593: glycosyl transferase, family 2 [K11936; EC 2.4.1.-]
* Dred_0192: serine O-acetyltransferase [K00640; EC 2.3.1.30]
